Organism: Solanum lycopersicum
Source: MapMan bin assignment (MapMan store resource 539)

Genes assigned to this bin (1):
- LOC101259553 (VAMP-like protein YKT61)

MapMan bin: Vesicle trafficking > multi-pathway trafficking regulation > target membrane fusion > SNARE membrane fusion complexes > R-type SNARE longin components > YKT6-group component
Identifier: 22.5.3.1.5.2
Parent bin: Vesicle trafficking > multi-pathway trafficking regulation > target membrane fusion > SNARE membrane fusion complexes > R-type SNARE longin components
